Pathway: Biotin metabolism - Cordyceps militaris
KEGG pathway cmt00780
Organism: Cordyceps militaris (Eukaryotes > Fungi > Ascomycetes > Sordariomycetes)
Genes are placed on KEGG's reference pathway by orthology. The organism may not use every step.
Class: Metabolism > Metabolism of cofactors and vitamins

Biotin (vitamin H or vitamin B7) is the essential cofactor of biotin-dependent carboxylases, such as pyruvate carboxylase and acetyl-CoA carboxylase. Mammals cannot synthesize biotin, while in bacteria, fungi, and plants it is synthesized from pimelate thioester through different pathways. In E. coli and many organisms, pimelate thioester is derived from malonyl-ACP. The pathway starts with the methylation to malonyl-ACP methyl ester, followed by the fatty acid chain elongation cycle to form pimeloyl-ACP methyl ester, which is then demethylated to form pimeloyl-ACP. Pimeloyl-ACP is converted to biotin through the final four steps in the biotin bicyclic ring assembly, which are conserved among biotin-producing organisms. In B. subtilis, biotin is derived from pimeloyl-ACP formed by oxidative cleavage of long-chain acyl-ACPs. Some bacteria synthesize biotin from pimeloyl-CoA derived from pimelate. Biotin is covalently attached to biotin-dependent carboxylase by biotin protein ligase, also known as holocarboxylase synthase in mammals, to form an active holocarboxylase. After degradation of the biotinylated carboxylase into biocytin, it is further degraded by biotinidase to release free biotin, which is recycled in holocarboxylase synthesis. Biotin is catabolized by beta-oxidation of the valeric acid side chain or oxidation of sulfur in the heterocyclic ring.

## Biotin biosynthesis, pimeloyl-ACP/CoA => biotin (module M00123, complete in this genome)
Step 1: Pimeloyl-[acyl-carrier protein] => 8-Amino-7-oxononanoate. Pimeloyl-[acyl-carrier protein] + L-Alanine <=> 8-Amino-7-oxononanoate + Acyl-carrier protein + CO2 (R10124, EC 2.3.1.47). Catalysed by 8-amino-7-oxononanoate synthase: CCM_08606.
Step 2: New starting compound: Pimeloyl-CoA => 8-Amino-7-oxononanoate. Pimeloyl-CoA + L-Alanine <=> 8-Amino-7-oxononanoate + CoA + CO2 (R03210, EC 2.3.1.47). Catalysed by 8-amino-7-oxononanoate synthase: CCM_08606.
Step 3: 8-Amino-7-oxononanoate => 7,8-Diaminononanoate. S-Adenosyl-L-methionine + 8-Amino-7-oxononanoate <=> S-Adenosyl-4-methylthio-2-oxobutanoate + 7,8-Diaminononanoate (R03231, EC 2.6.1.62). Catalysed by bifunctional dethiobiotin synthetase / spermidine---8-amino-7-oxononanoate transaminase: CCM_08605.
Step 4: 7,8-Diaminononanoate => Dethiobiotin. ATP + 7,8-Diaminononanoate + CO2 <=> ADP + Orthophosphate + Dethiobiotin (R03182, EC 6.3.3.3). Catalysed by bifunctional dethiobiotin synthetase / spermidine---8-amino-7-oxononanoate transaminase: CCM_08605.
Step 5: Dethiobiotin => Biotin. Dethiobiotin + Sulfur donor + 2 S-Adenosyl-L-methionine + 2 e- + 2 H+ <=> Biotin + 2 L-Methionine + 2 5'-Deoxyadenosine (R01078, EC 2.8.1.6). Catalysed by biotin synthase: CCM_08607.

## Further reactions
Malonyl-[acp] methyl ester => 3-Ketoglutaryl-[acp] methyl ester. Malonyl-[acp] methyl ester + Malonyl-[acyl-carrier protein] <=> 3-Ketoglutaryl-[acp] methyl ester + CO2 + Acyl-carrier protein (R10115, EC 2.3.1.179). Catalysed by 3-oxoacyl-[acyl-carrier-protein] synthase II: CCM_01811.
3-Ketoglutaryl-[acp] methyl ester => 3-Hydroxyglutaryl-[acp] methyl ester. 3-Ketoglutaryl-[acp] methyl ester + NADPH + H+ <=> 3-Hydroxyglutaryl-[acp] methyl ester + NADP+ (R10116, EC 1.1.1.100). Catalysed by 3-oxoacyl-[acyl-carrier protein] reductase: CCM_01693, CCM_03662, CCM_00703, CCM_03982.
Glutaryl-[acp] methyl ester => 3-Ketopimeloyl-[acp] methyl ester. Glutaryl-[acp] methyl ester + Malonyl-[acyl-carrier protein] <=> 3-Ketopimeloyl-[acp] methyl ester + CO2 + Acyl-carrier protein (R10119, EC 2.3.1.179). Catalysed by 3-oxoacyl-[acyl-carrier-protein] synthase II: CCM_01811.
3-Ketopimeloyl-[acp] methyl ester => 3-Hydroxypimeloyl-[acp] methyl ester. 3-Ketopimeloyl-[acp] methyl ester + NADPH + H+ <=> 3-Hydroxypimeloyl-[acp] methyl ester + NADP+ (R10120, EC 1.1.1.100). Catalysed by 3-oxoacyl-[acyl-carrier protein] reductase: CCM_01693, CCM_03662, CCM_00703, CCM_03982.
8-Amino-7-(carboxyamino)nonanoate => Dethiobiotin. 8-Amino-7-(carboxyamino)nonanoate + ATP <=> Dethiobiotin + ADP + Orthophosphate (R12934, EC 6.3.3.3). Catalysed by bifunctional dethiobiotin synthetase / spermidine---8-amino-7-oxononanoate transaminase: CCM_08605.
8-Amino-7-oxononanoate => 7,8-Diaminononanoate. Spermidine + 8-Amino-7-oxononanoate <=> N-(3-Aminopropyl)-4-aminobutanal + 7,8-Diaminononanoate (R13517, EC 2.6.1.127). Catalysed by bifunctional dethiobiotin synthetase / spermidine---8-amino-7-oxononanoate transaminase: CCM_08605.
Biotin => Biotinyl-5'-AMP. ATP + Biotin <=> Diphosphate + Biotinyl-5'-AMP (R01074, EC 6.3.4.10, 6.3.4.11, 6.3.4.15, 6.3.4.9). Catalysed by biotin---protein ligase: CCM_05319.
Biotinyl-5'-AMP => Holo-[carboxylase]. Biotinyl-5'-AMP + Apo-[carboxylase] <=> AMP + Holo-[carboxylase] (R05145, EC 6.3.4.10, 6.3.4.11, 6.3.4.15, 6.3.4.9). Catalysed by biotin---protein ligase: CCM_05319.

## Modules complete in this genome
Biotin biosynthesis, pimeloyl-ACP/CoA => biotin (M00123)
